A KEGG organism pathway
Organism: Methanococcus vannielii (Prokaryotes > Archaea > Methanobacteriota > Methanococcus)
The steps and any description are KEGG's general ones. This genome's genes are matched to them by orthology.

Genes
  Mevan_0331: anthranilate synthase component I [K01657; EC 4.1.3.27]
  Mevan_0330: glutamine amidotransferase of anthranilate synthase [K01658; EC 4.1.3.27]
  Mevan_0733: preprotein translocase, SecY subunit [K03076]
  Mevan_1509: signal recognition particle-docking protein FtsY [K03110]
  Mevan_0865: GTP-binding signal recognition particle SRP54 G-domain protein [K03106; EC 3.6.5.4]

The pathway described above: Quorum sensing - Methanococcus vannielii
KEGG pathway mvn02024
Class: Cellular Processes > Cellular community - prokaryotes
